MapMan bin: Lipid metabolism > fatty acid biosynthesis > fatty acid desaturation > electron supply > cytochrome electron shuttle hemoprotein (Cyt-b5)
Species: Oryza sativa Kitaake
Database: MapMan bin assignment (PLAZA 5.0)
Identifier: 5.1.7.1.2
Parent bin: Lipid metabolism > fatty acid biosynthesis > fatty acid desaturation > electron supply

Genes assigned to this bin (6):
OsKitaake01g489501, OsKitaake02g268400, OsKitaake03g342700, OsKitaake05g007200, OsKitaake10g160100, OsKitaake12g073000
